One subsystem of EMBL GEMs Mycobacterium chelonae CCUG 47445, a genome-scale metabolic model of Mycobacterium chelonae CCUG 47445: 9 reactions and 12 genes.
The model file names no subsystems; reactions are grouped by the subsystem or pathway that their identifiers have in BiGG, VMH, KEGG or MetaCyc, so a group may be only a fragment of its pathway.

1. BMNMSHS
   Mycothiol (reduced) + Bimane → 2 H+ + Bimane conjugated mycothiol (mtb)  (cytosol)

2. Cys-1D-myo-inositol 2-deoxy-D-glucopyranoside synthase
   ATP + L-Cysteine + 1D-myo-inositol 2-deoxy-D-glucopyranoside → AMP + 2 H+ + Diphosphate + Cys-1D-myo-inositol 2-deoxy-D-glucopyranoside  (cytosol)
   Genes: mshC [WP_046253446_1]

3. CYTBD2
   2 H+ [cytosol] + Menaquinol 8 [cytosol] + 0.5 O2 [cytosol] → H2O [cytosol] + Menaquinone 8 [cytosol] + 2 H+ [extracellular space]
   Genes: BB28_RS12850 [WP_046253753_1] and cydB [WP_046253754_1] and cydD [WP_046253755_1] and cydC [WP_046253756_1]

4. MYCTR
   NADP+ + 2 Mycothiol (reduced) ⇌ H+ + NADPH + Mycothiol (oxidized - dimer)  (cytosol)
   Genes: BB28_RS00300 [WP_046252034_1]

5. MYCTR2
   Oxidized glutathione + 2 Mycothiol (reduced) ⇌ 2 Reduced glutathione + Mycothiol (oxidized - dimer)  (cytosol)
   Genes: BB28_RS00300 [WP_046252034_1]

6. Peroxidase (multiple substrates), EC 1.11.1.7
   Hydrogen peroxide + Methanol → Formaldehyde + 2 H2O  (cytosol)
   Genes: katG [WP_064393461_1]

7. Aldehyde dehydrogenase  formaldehyde  NAD, EC 1.2.1.46
   Formaldehyde + H2O + NAD+ → Formate + 2 H+ + NADH  (cytosol)
   Genes: BB28_RS09405 [WP_046253317_1] or BB28_RS16855 [WP_046254325_1] or BB28_RS22475 [WP_046255122_1] or BB28_RS22730 [WP_046255162_1]

8. FORMCOAL
   ATP + CoA + Formate → AMP + Formyl-CoA + Diphosphate  (cytosol)

9. Formyl coa hydrolase, EC 3.1.2.10
   Formyl-CoA + H2O → CoA + Formate + H+  (cytosol)
   Genes: BB28_RS14155 [WP_046253955_1]

Genes: BB28_RS09405, BB28_RS16855, BB28_RS22475, BB28_RS22730, mshC, BB28_RS12850, cydB, cydD, cydC, BB28_RS14155, BB28_RS00300, katG

Subsystem: Redox Metabolism